DNA replication in Imshaugia aleurites

Class: Genetic information processing. Proteins placed by automatic annotation (unreviewed entries).

Member: ribonucleoside-diphosphate reductase (EC 1.17.4.1). Genes: RNR1 (IMSHALPRED_001969, A0A8H3I4G1)
  a 2'-deoxyribonucleoside 5'-diphosphate + [thioredoxin]-disulfide + H2O = a ribonucleoside 5'-diphosphate + [thioredoxin]-dithiol [RHEA:23252]
